EFNA4
Organism: Sus scrofa

Receptors in cell-cell communication lists:
EPHA1: listed by ConnectomeDB2025; inferred from the human pair; PMID 22568954
EPHA10: listed by ConnectomeDB2025; inferred from the human pair; PMID 15777695, 33436772
EPHA2: listed by ConnectomeDB2025; inferred from the human pair; PMID 10607706, 15777695, 22568954, 34484860
EPHA3: listed by ConnectomeDB2025; inferred from the human pair; PMID 22568954, 8755474
EPHA4: listed by ConnectomeDB2025; inferred from the human pair; PMID 10366629, 22568954
EPHA5: listed by ConnectomeDB2025; inferred from the human pair; PMID 22568954, 8755474
EPHA6: listed by ConnectomeDB2025; inferred from the human pair; PMID 22568954, 8755474
EPHA7: listed by ConnectomeDB2025; inferred from the human pair; PMID 22568954, 8755474
EPHA8: listed by ConnectomeDB2025; inferred from the human pair; PMID 10515610, 22568954
EPHB1: listed by ConnectomeDB2025; inferred from the human pair; PMID 22568954
EPHB2: listed by ConnectomeDB2025; inferred from the human pair; PMID 22568954
EPHB3: listed by ConnectomeDB2025; inferred from the human pair; PMID 22568954
EPHB4: listed by ConnectomeDB2025; inferred from the human pair; PMID 22568954
EPHB6: listed by ConnectomeDB2025; inferred from the human pair; PMID 22568954